# Multi-process regulation > circadian clock system > time-of-day-dependent expressed repressor (PRR)

Organism: Populus trichocarpa
Source: MapMan bin assignment (PLAZA 5.0)

Genes assigned to this bin (6):
- LOC7458626 (two-component response regulator-like PRR37)
- LOC7464491 (two-component response regulator-like APRR5)
- LOC7469780 (two-component response regulator-like PRR73)
- LOC7485182 (two-component response regulator-like APRR5)
- LOC7486808 (two-component response regulator-like APRR9)
- LOC7487745 (two-component response regulator-like APRR5)

Identifier: 27.1.4
Parent bin: Multi-process regulation > circadian clock system
